Organism: Trochodendron aralioides
Source: MapMan bin assignment (PLAZA 5.0)

Genes assigned to this bin (4):
TAR374G1708, TAR624G0092, TAR383G0015, TAR376G0675

MapMan bin: Protein homeostasis > proteolysis > cysteine-type peptidase activities > C13-class asparaginyl endopeptidase (Legumain)
Identifier: 19.4.1.3
Parent bin: Protein homeostasis > proteolysis > cysteine-type peptidase activities
